Fatty acid reduction for biolumincescence in Flavobacterium weaverense

Class: Lipid metabolism. Proteins placed by automatic annotation (unreviewed entries).

Member: long-chain-fatty-acyl-CoA reductase (EC 1.2.1.50). Genes: BC961_1957 (A0A3L9ZTG6)
  a long-chain fatty aldehyde + NADP(+) + CoA = a long-chain fatty acyl-CoA + NADPH + H(+) [RHEA:15437]
